Organism: Pelagibaculum spongiae. Proteins placed by automatic annotation (unreviewed entries).

Sub-pathway: D-glycero-alpha-D-manno-heptose 7-phosphate and D-glycero-beta-D-manno-heptose 7-phosphate from sedoheptulose 7-phosphate
Step 1 of 1: D-sedoheptulose-7-phosphate isomerase (EC 5.3.1.28). Genes: gmhA (DC094_02350, A0A2V1H090)
  2 D-sedoheptulose 7-phosphate = D-glycero-alpha-D-manno-heptose 7-phosphate + D-glycero-beta-D-manno-heptose 7-phosphate [RHEA:27489]

Pathway: D-glycero-D-manno-heptose 7-phosphate biosynthesis (carbohydrate biosynthesis) in Pelagibaculum spongiae.
